L-leucine biosynthesis in Haloplanus salinus

Class: Amino-acid biosynthesis. Proteins placed by automatic annotation (unreviewed entries).

Sub-pathway: L-leucine from 3-methyl-2-oxobutanoate
Step 2 of 4: 3-isopropylmalate dehydratase (EC 4.2.1.33). Genes: leuC (DU504_13845, A0A368NFT5)
  (2R,3S)-3-isopropylmalate = (2S)-2-isopropylmalate [RHEA:32287]
Step 4 of 4: branched-chain-amino-acid transaminase (EC 2.6.1.42). Genes: ilvE (DU504_05465, A0A368NBW5)
  L-isoleucine + 2-oxoglutarate = (S)-3-methyl-2-oxopentanoate + L-glutamate [RHEA:24801]
  L-valine + 2-oxoglutarate = 3-methyl-2-oxobutanoate + L-glutamate [RHEA:24813]
  L-leucine + 2-oxoglutarate = 4-methyl-2-oxopentanoate + L-glutamate [RHEA:18321]
